Glycogen metabolism in Chloebia gouldiae

Class: Glycan biosynthesis. Proteins placed by automatic annotation (unreviewed entries).

Other members. Genes: DV515_00014078 (A0A3L8RZK9), DV515_00007036 (A0A3L8SI64), DV515_00003644 (A0A3L8SSB3)
